# Cell division > cell cycle organisation > metaphase to anaphase transition > transcription factor (DEL)

Organism: Cucumis sativus
Source: MapMan bin assignment (MapMan store resource 536)

Genes assigned to this bin (2):
- csav3_1g008200
- csav3_1g001850

Identifier: 13.2.4.2
Parent bin: Cell division > cell cycle organisation > metaphase to anaphase transition
